Organism: Albidovulum denitrificans. Proteins placed by automatic annotation (unreviewed entries).

Other members. Genes: LX70_03543 (A0A2S8S3A9), LX70_03065 (A0A2S8S4M7)

Pathway: siroheme biosynthesis (porphyrin-containing compound metabolism) in Albidovulum denitrificans.
